S-adenosyl-L-methionine biosynthesis in Electrophorus electricus

Class: Amino-acid biosynthesis. Proteins placed by automatic annotation (unreviewed entries).

Sub-pathway: S-adenosyl-L-methionine from L-methionine
Step 1 of 1: methionine adenosyltransferase (EC 2.5.1.6). Genes: mat2al (A0A4W4E3M2), mat2ab (A0A4W4EC99), mat1a (A0A4W4FZZ3), mat2aa (A0A4W4HN84)
  L-methionine + ATP + H2O = S-adenosyl-L-methionine + phosphate + diphosphate [RHEA:21080]

Not placed at a step:
Other members. Genes: MAT2B (A0A4W4GJW0)
